Glyoxylate cycle in Microvirga thermotolerans

Class: Carbohydrate metabolism. Proteins placed by automatic annotation (unreviewed entries).

Sub-pathway: (S)-malate from isocitrate
Step 2 of 2: malate synthase (EC 2.3.3.9). Genes: glcB (GDR74_15345, A0A5P9K3A7)
  glyoxylate + acetyl-CoA + H2O = (S)-malate + CoA + H(+) [RHEA:18181]
